Intestinal hexose absorption

Organism: Mus musculus
Source: Reactome R-MMU-8981373; GO: intestinal hexose absorption (GO:0106001)

Inferred computationally, by protein orthology, from the curated human pathway; names of forms and residue numbers follow that pathway's proteins.

PMID: 16186415, 15546855, 9815014

Part of: Intestinal absorption

Steps in order:

Reaction 1: SLC5A1 cotransports Glc,Gal with Na+ from extracellular region to cytosol
Reaction: 2 Na+ [extracellular region] + Gal, Glc [extracellular region] -> 2 Na+ [cytosol] + Gal, Glc [cytosol]
Catalyst: SLC5A1 [plasma membrane], D-glucose:sodium symporter activity
Where:
  Gal, Glc = any of D-galactose, Glc
  D-galactose = aldehydo-D-galactose
  Glc = D-glucopyranose
PMID: 12885248, 16788146, 15546855, 8563765
Follows, from another pathway: Digestion of 1-6 linkages of limit dextrins to yield maltose, maltotriose, longer maltosides, and glucose (in Digestion of dietary carbohydrate); maltotriose + H2O => maltose + D-glucose (maltase-glucoamylase) (in Digestion of dietary carbohydrate); maltotriose + H2O => maltose + D-glucose (sucrase-isomaltase) (in Digestion of dietary carbohydrate); maltose + H2O => 2 D-glucose (maltase-glucoamylase) (in Digestion of dietary carbohydrate); maltose + H2O => 2 D-glucose (sucrase-isomaltase) (in Digestion of dietary carbohydrate); lactose + H2O => D-glucose + D-galactose (in Digestion of dietary carbohydrate); sucrose + H2O => glucose + fructose (in Digestion of dietary carbohydrate)
Followed by: step 3

Reaction 2: Transport (influx) of fructose by GLUT5
Reaction: Fru [extracellular region] -> Fru [cytosol]
Catalyst: SLC2A5 [plasma membrane], fructose transmembrane transporter activity
Where:
  Fru = D-fructose
PMID: 1550217, 1634504
Follows, from another pathway: sucrose + H2O => glucose + fructose (in Digestion of dietary carbohydrate)
Followed by: step 3

Reaction 3: SLC2A2 tetramer transports Fru, Gal, Glc from cytosol to extracellular region
Reaction: Fru, Gal, Glc [cytosol] -> Fru, Gal, Glc [extracellular region]
Catalyst: GLUT2 / SLC2A2 tetramer [plasma membrane], hexose transmembrane transporter activity
Where:
  Fru, Gal, Glc = any of Fru, D-galactose, Glc
  GLUT2 / SLC2A2 tetramer = complex of 4 SLC2A2
PMID: 9354798, 1701966, 9751501, 8457197

Members (3): Slc2a2, Slc2a5, Slc5a1